Organism: Bifidobacterium aquikefiri. Proteins placed by automatic annotation (unreviewed entries).

Sub-pathway: UDP from UMP (UMPK route)
Step 1 of 1: UMP kinase (EC 2.7.4.22). Genes: pyrH (BAQU_0870, A0A261G5U7)
  UMP + ATP = UDP + ADP [RHEA:24400]

Sub-pathway: CTP from UDP
Step 2 of 2: CTP synthase (glutamine hydrolyzing) (EC 6.3.4.2). Genes: pyrG (BAQU_1013, A0A261G694)
  UTP + L-glutamine + ATP + H2O = CTP + L-glutamate + ADP + phosphate + 2 H(+) [RHEA:26426]
  UTP + NH4(+) + ATP = CTP + ADP + phosphate + 2 H(+) [RHEA:16597]
  L-glutamine + H2O = L-glutamate + NH4(+) [RHEA:15889]

Pathway: CTP biosynthesis via de novo pathway (pyrimidine metabolism) in Bifidobacterium aquikefiri.
